Organism: Skermanella stibiiresistens SB22. Proteins placed by automatic annotation (unreviewed entries).

Other members. Genes: N825_18475 (W9H6S8)

Pathway: urate degradation (purine metabolism) in Skermanella stibiiresistens SB22.
